Phosphatidylethanolamine biosynthesis in Prevotella heparinolytica

Class: Phospholipid metabolism. Proteins placed by automatic annotation (unreviewed entries).

Sub-pathway: phosphatidylethanolamine from CDP-diacylglycerol
Step 2 of 2: phosphatidylserine decarboxylase (EC 4.1.1.65). Genes: psd (EII33_12220, A0A3P1ZZ21)
  a 1,2-diacyl-sn-glycero-3-phospho-L-serine + H(+) = a 1,2-diacyl-sn-glycero-3-phosphoethanolamine + CO2 [RHEA:20828]
